MapMan bin: RNA biosynthesis > RNA polymerase II-dependent transcription > transcription initiation > TATA box-binding protein (TBP) regulation > NC2 regulator heterodimer > component beta
Species: Solanum tuberosum
Database: MapMan bin assignment (PLAZA 5.0)
Identifier: 15.3.3.6.1.2
Parent bin: RNA biosynthesis > RNA polymerase II-dependent transcription > transcription initiation > TATA box-binding protein (TBP) regulation > NC2 regulator heterodimer

Genes assigned to this bin (3):
- LOC102600380 (protein Dr1 homolog)
- LOC102598701 (protein Dr1 homolog)
- LOC102597292 (protein Dr1 homolog)
